Arginine biosynthesis - Piliocolobus tephrosceles (Ugandan red Colobus)
KEGG pathway pteh00220
Organism: Piliocolobus tephrosceles (Ugandan red Colobus) (Eukaryotes > Animals > Mammals > Primates)
Projected from a reference pathway through KEGG orthologs, so not all of it need apply to this organism.
Class: Metabolism > Amino acid metabolism

## Urea cycle (module M00029, complete in this genome)
Step 1: Ammonia => Carbamoyl phosphate. 2 ATP + Ammonia + CO2 + H2O <=> 2 ADP + Orthophosphate + Carbamoyl phosphate (R00149, EC 6.3.4.16). Catalysed by carbamoyl-phosphate synthase (ammonia): CPS1 (111548015).
Step 2: Carbamoyl phosphate + L-Ornithine => L-Citrulline. Carbamoyl phosphate + L-Ornithine <=> Orthophosphate + L-Citrulline (R01398, EC 2.1.3.3). Catalysed by ornithine carbamoyltransferase: OTC (111536327).
Step 3: L-Citrulline + L-Aspartate => N-(L-Arginino)succinate. ATP + L-Citrulline + L-Aspartate <=> AMP + Diphosphate + N-(L-Arginino)succinate (R01954, EC 6.3.4.5). Catalysed by argininosuccinate synthase: ASS1 (111545842).
Step 4: N-(L-Arginino)succinate => L-Arginine + Fumarate. N-(L-Arginino)succinate <=> Fumarate + L-Arginine (R01086, EC 4.3.2.1). Catalysed by argininosuccinate lyase: 111530451, 113219505.
Step 5: L-Arginine => L-Ornithine + Urea. L-Arginine + H2O <=> L-Ornithine + Urea (R00551, EC 3.5.3.1). Catalysed by arginase: ARG2 (111519989), ARG1 (111554881).

## Ornithine-ammonia cycle (module M00978, partly present)
Step 1: Ammonia => L-Glutamine. ATP + L-Glutamate + Ammonia <=> ADP + Orthophosphate + L-Glutamine (R00253, EC 6.3.1.2). Catalysed by glutamine synthetase: GLUL (111536959).
Step 2: L-Glutamine => Carbamoyl phosphate. 2 ATP + L-Glutamine + HCO3- + H2O <=> 2 ADP + Orthophosphate + L-Glutamate + Carbamoyl phosphate (R00575, EC 6.3.5.5). Catalysed by carbamoyl-phosphate synthase / aspartate carbamoyltransferase / dihydroorotase: CAD (111554402).
Step 3: Carbamoyl phosphate => L-Citrulline. Reaction R01398 (OTC), as in step 2 of module M00029.
Step 4: L-Citrulline => N-(L-Arginino)succinate. Reaction R01954 (ASS1), as in step 3 of module M00029.
Step 5: N-(L-Arginino)succinate => L-Arginine. Reaction R01086 (111530451, 113219505), as in step 4 of module M00029.
Step 6: L-Arginine => CO2 + Ammonia. Reaction R13308. No gene is listed for this step.

## Further reactions
  L-Glutamate => N-Acetyl-L-glutamate. Acetyl-CoA + L-Glutamate <=> CoA + N-Acetyl-L-glutamate (R00259, EC 2.3.1.1). Catalysed by N-acetylglutamate synthase: NAGS (111525804).
  N-Acetylornithine => L-Ornithine. N-Acetylornithine + H2O <=> Acetate + L-Ornithine (R00669, EC 3.5.1.14). Catalysed by aminoacylase: 113223178, 113219581, 113223179, 111528789.
  L-Glutamate <=> Ammonia. L-Glutamate + NAD+ + H2O <=> 2-Oxoglutarate + Ammonia + NADH + H+ (R00243, EC 1.4.1.3). Catalysed by glutamate dehydrogenase (NAD(P)+): GLUD1 (111551974).
  L-Glutamate <=> Ammonia. L-Glutamate + NADP+ + H2O <=> 2-Oxoglutarate + Ammonia + NADPH + H+ (R00248, EC 1.4.1.3). Catalysed by glutamate dehydrogenase (NAD(P)+): GLUD1.
  L-Arginine <=> L-Citrulline. 2 L-Arginine + 4 Oxygen + 3 NADPH + 3 H+ <=> 2 Nitric oxide + 2 L-Citrulline + 3 NADP+ + 4 H2O (R00557, EC 1.14.13.39). Catalysed by nitric-oxide synthase, brain: NOS1 (111537519); nitric-oxide synthase, inducible: NOS2 (111520811); nitric-oxide synthase, endothelial: NOS3 (111551457).
  L-Glutamine => Ammonia. L-Glutamine + H2O <=> L-Glutamate + Ammonia (R00256, EC 3.5.1.2, 6.3.5.5). Catalysed by glutaminase: 111541840, GLS (111546355); carbamoyl-phosphate synthase / aspartate carbamoyltransferase / dihydroorotase: CAD.
  2-Oxoglutarate => L-Glutamate. L-Alanine + 2-Oxoglutarate <=> Pyruvate + L-Glutamate (R00258, EC 2.6.1.2). Catalysed by alanine transaminase: GPT (111523576), GPT2 (111524402).
  2-Oxoglutarate => L-Glutamate. L-Aspartate + 2-Oxoglutarate <=> Oxaloacetate + L-Glutamate (R00355, EC 2.6.1.1). Catalysed by aspartate aminotransferase, cytoplasmic: GOT1L1 (111544171), GOT1 (111538782); aspartate aminotransferase, mitochondrial: GOT2 (111541309), 111533313.

## Compounds on the reference map, across all species
CO2; Ammonia; L-Glutamate; 2-Oxoglutarate; L-Aspartate; L-Arginine; L-Glutamine; L-Ornithine; Urea; Fumarate; Carbamoyl phosphate; L-Citrulline; N-Acetylornithine; N-Acetyl-L-glutamate; Urea-1-carboxylate; N-Acetyl-L-glutamate 5-semialdehyde; N-(L-Arginino)succinate; N-Acetyl-L-glutamate 5-phosphate; N-Acetyl-L-citrulline; LysW-L-glutamate; LysW-L-glutamyl 5-phosphate; LysW-L-glutamate 5-semialdehyde; LysW-L-ornithine

## Modules complete in this genome
  Urea cycle (M00029)
  Arginine biosynthesis, ornithine => arginine (M00844)

## Related pathways
  Citrate cycle (TCA cycle); Pyrimidine metabolism; Alanine, aspartate and glutamate metabolism; Arginine and proline metabolism; D-Amino acid metabolism; Nitrogen metabolism
